A KEGG organism pathway
Organism: Psychrobacter raelei (Prokaryotes > Bacteria > other Gammaproteobacteria > Psychrobacter)
Derived from the reference map by orthology, which does not show that the pathway is active here.
Only part of this genome's gene assignments is listed here.

[Reaction sequence 1]
Step 1: 3-Phospho-D-glycerate <=> 3-Phosphonooxypyruvate. 3-Phospho-D-glycerate + NAD+ <=> 3-Phosphonooxypyruvate + NADH + H+ (R01513, EC 1.1.1.95). Catalysed by D-3-phosphoglycerate dehydrogenase / 2-oxoglutarate reductase: serA (MN210_03895).
Step 2: 3-Phosphonooxypyruvate <=> O-Phospho-L-serine. O-Phospho-L-serine + 2-Oxoglutarate <=> 3-Phosphonooxypyruvate + L-Glutamate (R04173, EC 2.6.1.52). Catalysed by phosphoserine aminotransferase: serC (MN210_09215).
Step 3: O-Phospho-L-serine => L-Serine. O-Phospho-L-serine + H2O <=> L-Serine + Orthophosphate (R00582, EC 3.1.3.3). Catalysed by phosphoserine phosphatase: serB (MN210_15015).

[Reaction sequence 2 (genes listed for only part of it)]
Step 1: L-Aspartate => 4-Phospho-L-aspartate. Reaction R00480.
Step 2: 4-Phospho-L-aspartate => L-Aspartate 4-semialdehyde. L-Aspartate 4-semialdehyde + Orthophosphate + NADP+ <=> 4-Phospho-L-aspartate + NADPH + H+ (R02291, EC 1.2.1.11). Catalysed by aspartate-semialdehyde dehydrogenase: asd (MN210_12130).
Step 3: L-Aspartate 4-semialdehyde <=> L-Homoserine. L-Homoserine + NAD+ <=> L-Aspartate 4-semialdehyde + NADH + H+ (R01773, EC 1.1.1.3). Catalysed by homoserine dehydrogenase: MN210_13895. Alternatively: L-Homoserine + NADP+ <=> L-Aspartate 4-semialdehyde + NADPH + H+ (R01775, EC 1.1.1.3). Catalysed by homoserine dehydrogenase: MN210_13895.
Step 4: L-Homoserine => O-Phospho-L-homoserine. Reaction R01771.
Step 5: O-Phospho-L-homoserine => L-Threonine. O-Phospho-L-homoserine + H2O <=> L-Threonine + Orthophosphate (R01466, EC 4.2.3.1). Catalysed by threonine synthase: thrC (MN210_16335).

[Reaction sequence 3 (genes listed for only part of it)]
Step 1: Glycine + Lipoylprotein <=> [Protein]-S8-aminomethyldihydrolipoyllysine + CO2 (R03425, EC 1.4.4.2). Catalysed by glycine cleavage system P protein (glycine dehydrogenase): gcvP (MN210_11650).
Step 2: [Protein]-S8-aminomethyldihydrolipoyllysine + Tetrahydrofolate <=> Dihydrolipoylprotein + 5,10-Methylenetetrahydrofolate + Ammonia (R04125, EC 2.1.2.10). Catalysed by glycine cleavage system T protein (aminomethyltransferase): gcvT (MN210_11635).
Step 3: Dihydrolipoylprotein => Lipoylprotein. Reaction R03815.
Step 4: From the substrate of step 2: Glycine + Tetrahydrofolate => Ammonia + 5,10-Methylenetetrahydrofolate. Glycine + Tetrahydrofolate + NAD+ <=> 5,10-Methylenetetrahydrofolate + Ammonia + CO2 + NADH + H+ (R01221, EC 1.4.1.27). Catalysed by glycine cleavage system P protein (glycine dehydrogenase): gcvP; glycine cleavage system T protein (aminomethyltransferase): gcvT; glycine cleavage system H protein: gcvH (MN210_11640).

[Further reactions]
- Glycine <=> L-Serine. 5,10-Methylenetetrahydrofolate + Glycine + H2O <=> Tetrahydrofolate + L-Serine (R00945, EC 2.1.2.1). Catalysed by glycine hydroxymethyltransferase: glyA (MN210_14355).
- L-Serine => Pyruvate. L-Serine <=> Pyruvate + Ammonia (R00220, EC 4.3.1.19). Catalysed by threonine dehydratase: ilvA (MN210_16670).
- Aminoacetone => Methylglyoxal. Aminoacetone + H2O + Oxygen <=> Methylglyoxal + Ammonia + Hydrogen peroxide (R02529, EC 1.4.3.4). Catalysed by monoamine oxidase: MN210_16205.
- L-Threonine => 2-Oxobutanoate. L-Threonine <=> 2-Oxobutanoate + Ammonia (R00996, EC 4.3.1.19). Catalysed by threonine dehydratase: ilvA.
- L-Serine => Phosphatidylserine. CDP-diacylglycerol + L-Serine <=> CMP + Phosphatidylserine (R01800, EC 2.7.8.8). Catalysed by CDP-diacylglycerol---serine O-phosphatidyltransferase: pssA (MN210_04420).
- L-Serine => L-Tryptophan. L-Serine + Indoleglycerol phosphate <=> L-Tryptophan + D-Glyceraldehyde 3-phosphate + H2O (R02722, EC 4.2.1.20). Catalysed by tryptophan synthase alpha chain: trpA (MN210_05220).
- D-Glycerate => 2-Phospho-D-glycerate. D-Glycerate + ATP <=> 2-Phospho-D-glycerate + ADP (R08572, EC 2.7.1.165). Catalysed by glycerate 2-kinase: MN210_08985.
- 2-Phospho-D-glycerate <=> 3-Phospho-D-glycerate (R01518, EC 5.4.2.12). Catalysed by 2,3-bisphosphoglycerate-independent phosphoglycerate mutase: gpmI (MN210_09315).

Name of this pathway: Glycine, serine and threonine metabolism - Psychrobacter raelei
KEGG pathway prae00260
Class: Metabolism > Amino acid metabolism

[Modules complete in this genome]
- Serine biosynthesis, glycerate-3P => serine (M00020)
